Organism: Allium sativum
Source: MapMan bin assignment (PLAZA 5.0)

Genes assigned to this bin (1):
- Asa6G02899

MapMan bin: Cell cycle organisation > organelle division > plastid division > regulatory protein (GC1/SulA)
Identifier: 13.6.1.5
Parent bin: Cell cycle organisation > organelle division > plastid division
